A KEGG organism pathway
Organism: Australozyma saopauloensis (Eukaryotes > Fungi > Ascomycetes > Pichiomycetes)
Projected from a reference pathway through KEGG orthologs, so not all of it need apply to this organism.

[Interactions and regulation (reference wiring, genes placed by orthology)]
- Key: -> activation, -| inhibition, => induced expression, =| repressed expression, --- binding, -+- dissociation, ..> indirect effect, -/- lost interaction, ... state change.
- PUMCH_001748 --- PEP7
- CTA1 --- VPS4
- PUMCH_002302 --- VPS4; VPS2
- VPS27 --- HSE1

[Genes]
- MSS4 (88173697): 1-phosphatidylinositol-4-phosphate 5-kinase [K00889; EC 2.7.1.68]
- PLD1 (88171188): phospholipase D1/2 [K01115; EC 3.1.4.4]
- SSA2 (88171743): heat shock 70kDa protein 1/6/8 [K03283]
- SSB1 (88176036): heat shock 70kDa protein 1/6/8 [K03283]
- CDC42 (88175506): cell division control protein 42 [K04393]
- RHO1 (88171826): Ras homolog gene family, member A [K04513]
- CHC1 (88171554): clathrin heavy chain [K04646]
- HSE1 (88174647): signal transducing adaptor molecule [K04705]
- ARC15 (88173382): actin related protein 2/3 complex, subunit 5 [K05754]
- ARC40 (88173388): actin related protein 2/3 complex, subunit 1A/1B [K05757]
- ARC35 (88174847): actin related protein 2/3 complex, subunit 2 [K05758]
- YPT52 (88175274): Ras-related protein Rab-5B [K07888]
- YPT7 (88172204): Ras-related protein Rab-7A [K07897; EC 3.6.5.2]
- YPT72 (88173948): Ras-related protein Rab-7A [K07897; EC 3.6.5.2]
- SEC4 (88175069): Ras-related protein Rab-8A [K07901]
- YPT31 (88175971): Ras-related protein Rab-11B [K07905]
- ARF3 (88176023): ADP-ribosylation factor 6 [K07941]
- PUMCH_003582 (88174645): F-actin-capping protein subunit alpha [K10364]
- PUMCH_000603 (88171672): F-actin-capping protein subunit beta [K10365]
- KIP4 (88172900): kinesin family member 5 (plus-end-directed kinesin ATPase) [K10396; EC 5.6.1.3]
- RSP5 (88173657): E3 ubiquitin-protein ligase NEDD4 [K10591; EC 2.3.2.26]
- PUMCH_000959 (88172027): AP-2 complex subunit alpha [K11824]
- PUMCH_000034 (88171103): AP-2 complex subunit beta-1 [K11825]
- APM4 (88173195): AP-2 complex subunit mu-1 [K11826]
- PUMCH_002041 (88173106): AP-2 complex subunit sigma-1 [K11827]
- DOA4 (88171859): ubiquitin carboxyl-terminal hydrolase 8 [K11839; EC 3.4.19.12]
- VPS27 (88171246): hepatocyte growth factor-regulated tyrosine kinase substrate [K12182]
- VPS23 (88175444): ESCRT-I complex subunit TSG101 [K12183]
- VPS28 (88175711): ESCRT-I complex subunit VPS28 [K12184]
- VPS22 (88173762): ESCRT-II complex subunit VPS22 [K12188]
- PUMCH_005108 (88176167): ESCRT-II complex subunit VPS25 [K12189]
- VPS36 (88173790): ESCRT-II complex subunit VPS36 [K12190]
- VPS2 (88174086): charged multivesicular body protein 2A [K12191]
- VPS24 (88172870): charged multivesicular body protein 3 [K12193]
- VPS20 (88172769): charged multivesicular body protein 6 [K12195]
- VPS4 (88174045): vacuolar protein-sorting-associated protein 4 [K12196]
- PUMCH_002302 (88173367): charged multivesicular body protein 1 [K12197]
- CTA1 (88173175): charged multivesicular body protein 5 [K12198]
- RIM20 (88171542): programmed cell death 6-interacting protein [K12200]
- ENT3 (88174441): epsin [K12471]
- PUMCH_003923 (88174986): epsin [K12471]
- CTA3 (88171184): epidermal growth factor receptor substrate 15 [K12472]
- PUMCH_001748 (88172813): vacuolar protein sorting-associated protein 45 [K12479]
- PEP7 (88175685): rabenosyn-5 [K12481]
- AGE2 (88173301): stromal membrane-associated protein [K12486]
- PUMCH_002951 (88174015): stromal membrane-associated protein [K12486]
- AGE1 (88175951): Arf-GAP with SH3 domain, ANK repeat and PH domain-containing protein [K12488]
- AGE3 (88171530): ADP-ribosylation factor GTPase-activating protein 1 [K12492]
- GLO3 (88174136): ADP-ribosylation factor GTPase-activating protein 2/3 [K12493]
- RVS167 (88173393): amphiphysin [K12562]
- PUMCH_003062 (88174126): charged multivesicular body protein 7 [K15053]
- ARP2 (88171298): actin-related protein 2 [K17260]
- PUMCH_003761 (88174824): sorting nexin-1/2 [K17917]
- PUMCH_001674 (88172739): sorting nexin-3/12 [K17918]
- SNX4 (88174999): sorting nexin-4 [K17919]
- SEC7 (88175300): brefeldin A-inhibited guanine nucleotide-exchange protein [K18442]
- GEA2 (88175867): Golgi-specific brefeldin A-resistance guanine nucleotide exchange factor 1 [K18443]
- PEP8 (88173102): vacuolar protein sorting-associated protein 26A/B [K18466]
- PUMCH_000044 (88171113): vacuolar protein sorting-associated protein 29 [K18467]
- VPS35 (88174111): vacuolar protein sorting-associated protein 35 [K18468]
- ARP3 (88173974): actin-related protein 3 [K18584]
- IST1 (88174972): vacuolar protein sorting-associated protein IST1 [K19476]
- WAL1 (88176087): neural Wiskott-Aldrich syndrome protein [K23612]

Name of this pathway: Endocytosis - Australozyma saopauloensis
KEGG pathway asau04144
Class: Cellular Processes > Transport and catabolism

Endocytosis is a mechanism for cells to remove ligands, nutrients, and plasma membrane (PM) proteins, and lipids from the cell surface, bringing them into the cell interior. Transmembrane proteins entering through clathrin-dependent endocytosis (CDE) have sequences in their cytoplasmic domains that bind to the APs (adaptor-related protein complexes) and enable their rapid removal from the PM. In addition to APs and clathrin, there are numerous accessory proteins including dynamin. Depending on the various proteins that enter the endosome membrane, these cargoes are sorted to distinct destinations. Some cargoes, such as nutrient receptors, are recycled back to the PM. Ubiquitylated membrane proteins, such as activated growth-factor receptors, are sorted into intraluminal vesicles and eventually end up in the lysosome lumen via multivesicular endosomes (MVEs). There are distinct mechanisms of clathrin-independent endocytosis (CIE) depending upon the cargo and the cell type.
